Organism: Solanum pennellii
Source: SpennelliiCyc enzyme list, placed on PMN pathways by enzyme name (computationally predicted pathway/genome database)

Reactions in order:
1. chitin + H2O => 2 chitodextrin (EC 3.2.1.14)
   enzyme: endochitinase, encoded by Sopen07g001210, Sopen07g001220, Sopen07g001240, Sopen07g005300, Sopen07g005310, Sopen02g012810, Sopen02g027710, Sopen02g027720, Sopen02g027750, Sopen03g003750, Sopen10g025610, Sopen10g025620, Sopen10g025630, Sopen10g025640, Sopen10g025650, Sopen10g026920, Sopen00g005530, Sopen00g008380, Sopen04g027980, Sopen01g039040, Sopen01g039050, Sopen01g039100, Sopen05g028510, Sopen05g028540, Sopen05g028560, Sopen11g030420, Sopen11g030430, Sopen11g030500, Sopen06g018430

Genes (29): Sopen07g001210, Sopen07g001220, Sopen07g001240, Sopen07g005300, Sopen07g005310, Sopen02g012810, Sopen02g027710, Sopen02g027720, Sopen02g027750, Sopen03g003750, Sopen10g025610, Sopen10g025620, Sopen10g025630, Sopen10g025640, Sopen10g025650, Sopen10g026920, Sopen00g005530, Sopen00g008380, Sopen04g027980, Sopen01g039040, Sopen01g039050, Sopen01g039100, Sopen05g028510, Sopen05g028540, Sopen05g028560, Sopen11g030420, Sopen11g030430, Sopen11g030500, Sopen06g018430

Pathway name: chitin degradation III (carnivorous plants)

Identifier: PWY-6814
Pathway class: Chitin Degradation
Evidence in the reference record: computational

Summary (from the reference record of this pathway):
A few plants have specialized their physiology to consume and digest insects as a source of nutrients [PMID 20009546]. There are several species of such carnivorous plants, Nepenthes popularly known as the pitcher plant is one such plant. The pitchers are specialized morphological adaptations geared to trap, retain and digest insects [PMID 21135573]. The pitcher contains fluids rich in digestive enzymes and is highly acidic. Studies have shown that, when a prey is trapped, the pH in the picther fluid drops. This is considered a significant step for digestion and absorption of prey-derived nutrients. The lowering of pH or acidification is brought about by proton-pumps. In this study [PMID 11525511], three kinds of pumps were identified which are spatially distributed in the pitchers. Plasma-membrane (PM) H+-ATPase gene, NaPHA3, was considerably higher in the pitchers followed by the putative vacuolar H+-ATPase gene, NaVHA1, or the putative vacuolar H+-pyrophosphatase gene, NaV-HP1. Expression analysis showed that PM H+-ATPase gene, Na-PHA1, was seen in the head cells of digestive glands in the lower part of pitchers, where proton extrusion may occur [PMID 11525511]. Several other enzymes are reported in the pitcher fluids such as beta-D-xylosidase, beta-1,3-glucanase and chitinases. The exact sequence of biochemical digestion of prey is yet to be elucidated, here we have shown a metabolic cluster of reactions that have been characterized so far: a) proton pumps, and b) chitinases from pitchers of Nepenthes [PMID 18183948]. The chitinases are essential for the degradation of the hard chitin exteriors of the insect preys.
